Pathway: Fanconi anemia pathway - Onthophagus taurus (bull-headed dung beetle)
KEGG pathway otu03460
Organism: Onthophagus taurus (bull-headed dung beetle) (Eukaryotes > Animals > Insects > Coleoptera)
The steps and any description are KEGG's general ones. This genome's genes are matched to them by orthology.
Class: Genetic Information Processing > Replication and repair

The Fanconi anemia pathway is required for the efficient repair of damaged DNA, especially interstrand cross-links (ICLs). DNA ICL is directly recognized by FANCM and associated proteins, that recruit the FA core complex. The FA core complex monoubiquitinates FANCD2 and FANCI. The monoubiquitinated FANCD2/FANCI becomes an active form and interacts with a series of DNA repair proteins and facilitates downstream repair pathways. Fanconi anemia is caused by mutations in one of at least 13 FA genes and is characterized by congenital growth abnormalities, bone marrow failure and cancer predisposition.

## Interactions and regulation (reference wiring, genes placed by orthology)
* Key: -> activation, -| inhibition, => induced expression, =| repressed expression, --- binding, -+- dissociation, ..> indirect effect, -/- lost interaction, ... state change.
* Fancm --- 111426969 [APITD1]/111420537 [STRA13]
* the complex of Usp1 + 111423485 [WDR48] -| Fancl
* The complex of Fancm + Fancl + 111424449 [UBE2T] + 111426969 [APITD1]/111420537 [STRA13] ubiquitinates FANCI and 111417257 [FANCD2]
* 111417257 [FANCD2] -> 111413718 [FAN1]
* 111413718 [FAN1] -> the complex of Mlh1 + Pms2
* the complex of 111428534 [RMI1] + Top3beta --- Fancm; RpA-70/111422708 [RFA2]/111426898 [RPA3]

## Genes
* Fancm (111415058): DEAD-box ATP-dependent DNA helicase Fancm [K10896]
* 111426969: centromere protein S-like [K11511]
* 111420537: centromere protein X-like [K15360]
* Fancl (111418682): E3 ubiquitin-protein ligase FANCL [K10606; EC 2.3.2.27]
* 111423485: WD repeat-containing protein 48 homolog [K15361]
* Usp1 (111428366): ubiquitin carboxyl-terminal hydrolase 46 [K11832; EC 3.4.19.12]
* 111424449: ubiquitin-conjugating enzyme E2 T-like [K13960; EC 2.3.2.23]
* FANCI (111428654): Fanconi anemia group I protein homolog [K10895]
* 111417257: Fanconi anemia group D2 protein [K10891]
* 111419247: DNA repair protein RAD51 homolog 3 [K10870]
* 111423858: DNA repair protein RAD51 homolog 1 [K04482]
* 111413718: fanconi-associated nuclease 1-like [K15363; EC 3.1.21.-, 3.1.4.1]
* Mlh1 (111415415): DNA mismatch repair protein Mlh1 [K08734]
* Pms2 (111428484): mismatch repair endonuclease PMS2 [K10858]
* Rev1 (111418687): DNA repair protein Rev1 [K03515; EC 2.7.7.-]
* PolZ1 (111421092): DNA polymerase zeta catalytic subunit [K02350; EC 2.7.7.7]
* DNApol-eta (111422989): DNA polymerase eta [K03509; EC 2.7.7.7]
* PolI (111428988): DNA polymerase iota [K03510; EC 2.7.7.7]
* 111428534: recQ-mediated genome instability protein 1-like [K10990]
* Top3beta (111428729): DNA topoisomerase 3-beta-1 [K03165; EC 5.6.2.1]
* RpA-70 (111414332): replication protein [K07466]
* 111422708: replication protein [K10739]
* 111426898: replication protein [K10740]
* mus81 (111416466): crossover junction endonuclease MUS81 [K08991; EC 3.1.22.-]
* mms4 (111428346): crossover junction endonuclease EME1 isoform X1 [K10882; EC 3.1.22.-]
* mei-9 (111414716): DNA repair endonuclease XPF [K10848; EC 3.1.-.-]
* Ercc1 (111420433): DNA excision repair protein ERCC-1 [K10849]
* slx1 (111422568): structure-specific endonuclease subunit slx1 isoform X1 [K15078; EC 3.6.1.-]
